# ECM-receptor interaction - Mus caroli (Ryukyu mouse)
KEGG pathway mcal04512
Organism: Mus caroli (Ryukyu mouse) (Eukaryotes > Animals > Mammals > Rodents)
Projected from a reference pathway through KEGG orthologs, so not all of it need apply to this organism.
Class: Environmental Information Processing > Signaling molecules and interaction

The extracellular matrix (ECM) consists of a complex mixture of structural and functional macromolecules and serves an important role in tissue and organ morphogenesis and in the maintenance of cell and tissue structure and function. Specific interactions between cells and the ECM are mediated by transmembrane molecules, mainly integrins and perhaps also proteoglycans, CD36, or other cell-surface-associated components. These interactions lead to a direct or indirect control of cellular activities such as adhesion, migration, differentiation, proliferation, and apoptosis. In addition, integrins function as mechanoreceptors and provide a force-transmitting physical link between the ECM and the cytoskeleton. Integrins are a family of glycosylated, heterodimeric transmembrane adhesion receptors that consist of noncovalently bound alpha- and beta-subunits.

## Interactions and regulation (reference wiring, genes placed by orthology)
  Key: -> activation, -| inhibition, => induced expression, =| repressed expression, --- binding, -+- dissociation, ..> indirect effect, -/- lost interaction, ... state change.
  Col1a2 group (Col1a2, Col1a1, Col2a1, Col4a5, Col4a6, Col4a3, Col4a4, Col4a1, Col4a2, Col6a3, Col6a6, Col6a5, Col6a2, Col6a1, Col9a1, Col9a2, Col9a3, 110301934 [COL6A]) -> the complex of Itgb1 + Itga1
  Lamc1 group (Lamc1, Lamb1, Lama2, Lama1, Lama3, Lama4, Lamb2, Lamb3, Lamc2, Lamc3) -> the complex of Itgb1 + Itga1
  Col1a2 group -> the complex of Itga2 + Itgb1
  Lamc1 group -> the complex of Itga2 + Itgb1
  Fn1 -> the complex of Itga8 + Itgb1
  Vtn -> the complex of Itga8 + Itgb1
  Tnc group (Tnc, Tnr, Tnn, Tnxb) -> the complex of Itga8 + Itgb1
  the complex of Npnt + Frem2/Frem1 + Fras1 -> the complex of Itga8 + Itgb1
  Vtn -> the complex of Itgav + Itgb3
  Fn1 -> the complex of Itgav + Itgb3
  Vwf -> the complex of Itgav + Itgb3
  Spp1 -> the complex of Itgav + Itgb3
  Ibsp -> the complex of Itgav + Itgb3
  Dmp1 -> the complex of Itgav + Itgb3
  Mepe -> the complex of Itgav + Itgb3
  Col1a2 group -> Cd44
  Cd44 is linked to Hyaluronic acid via Hyaluronic acid
  Fn1 -> Cd44
  Lamc1 group -> Cd44
  Col1a2 group -> Sdc1/Sdc4
  Fn1 -> Sdc1/Sdc4
  Chad -> the complex of Itga2 + Itgb1
  Lamc1 group -> the complex of Itga3 + Itgb1
  Reln -> the complex of Itga3 + Itgb1
  Thbs1 group (Thbs1, Thbs3, Comp, Thbs4, Thbs2) -> the complex of Itga3 + Itgb1
  Col1a2 group -> the complex of Itga3 + Itgb1
  Tnc group -> the complex of Itga9 + Itgb1
  Spp1 -> the complex of Itga9 + Itgb1
  Col1a2 group -> the complex of Itga9 + Itgb1
  Lamc1 group -> the complex of Itga9 + Itgb1
  Tnc group -> the complex of Itgav + Itgb3
  Thbs1 group -> the complex of Itgav + Itgb3
  Vtn -> the complex of Itga2b + Itgb3
  Fn1 -> the complex of Itga2b + Itgb3
  Vwf -> the complex of Itga2b + Itgb3
  Thbs1 group -> the complex of Itga2b + Itgb3
  Thbs1 group -> Sdc1/Sdc4
  Tnc group -> Sdc1/Sdc4
  Lamc1 group -> Sv2a/Sv2b/Sv2c
  Fn1 -> the complex of Itga3 + Itgb1
  Fn1 -> the complex of Itga4 + Itgb1
  Spp1 -> the complex of Itga4 + Itgb1
  Col1a2 group -> the complex of Itga10 + Itgb1
  Col1a2 group -> the complex of Itga11 + Itgb1
  Fn1 -> the complex of Itgav + Itgb1
  Vtn -> the complex of Itgav + Itgb5
  Ibsp -> the complex of Itgav + Itgb5
  Spp1 -> the complex of Itgav + Itgb5
  Fn1 -> the complex of Itgb6 + Itgav
  Thbs1 group -> Cd36
  Vwf -> the complex of Gp1bb + Gp1ba + Gp5
  Col1a2 group -> Gp6
  Fn1 -> the complex of Itga5 + Itgb1
  Lamc1 group -> the complex of Itga6 + Itgb1
  Spp1 -> the complex of Itgav + Itgb1
  Vtn -> the complex of Itgav + Itgb1
  Dspp -> the complex of Itgav + Itgb1
  Tnc group -> the complex of Itgb6 + Itgav
  Col1a2 group -> the complex of Itgb8 + Itgav
  Fn1 -> the complex of Itgb8 + Itgav
  Lamc1 group -> the complex of Itgb8 + Itgav
  Dspp -> the complex of Itgb6 + Itgav
  Lamc1 group -> Dag1
  Agrn -> Dag1
  Hspg2 -> Dag1
  Thbs1 group -> Cd47/110311870 [CD47]
  Lamc1 group -> the complex of Itga7 + Itgb1
  Fn1 -> the complex of Itga4 + Itgb7
  Vtn -> the complex of Itgb8 + Itgav
  Lamc1 group -> the complex of Itgb4 + Itga6
  Hmmr is linked to Hyaluronic acid via Hyaluronic acid

## Genes
  Vwf (110295806): von Willebrand factor [K03900]
  Thbs3 (110290706): thrombospondin-3 [K04659]
  Comp (110300418): cartilage oligomeric matrix protein isoform X1 [K04659]
  Thbs4 (110307848): thrombospondin-4 [K04659]
  Thbs2 (110312609): thrombospondin-2 [K04659]
  Lamc1 (110311961): laminin subunit gamma-1 [K05635]
  Lamb1 (110306938): laminin subunit beta-1 isoform X1 [K05636]
  Lama2 (110302840): laminin subunit alpha-2 isoform X3 [K05637]
  Lama1 (110312520): laminin subunit alpha-1 isoform X1 [K05637]
  Fn1 (110283623): fibronectin isoform X1 [K05717]
  Itgb1 (110299930): integrin beta-1 isoform X2 [K05719]
  Col1a2 (110296014): collagen alpha-2(I) chain [K06236]
  Col1a1 (110304196): collagen alpha-1(I) chain [K06236]
  Col4a5 (110286219): collagen alpha-5(IV) chain isoform X2 [K06237]
  Col4a6 (110286404): collagen alpha-6(IV) chain isoform X1 [K06237]
  Col4a3 (110289599): collagen alpha-3(IV) chain [K06237]
  Col4a4 (110295504): collagen alpha-4(IV) chain [K06237]
  Col4a1 (110299671): collagen alpha-1(IV) chain [K06237]
  Col4a2 (110299672): collagen alpha-2(IV) chain [K06237]
  Col6a3 (110293615): collagen alpha-3(VI) chain isoform X5 [K06238]
  Col6a6 (110301905): collagen alpha-6(VI) chain isoform X1 [K06238]
  110301934: collagen alpha-4(VI) chain [K06238]
  Col6a5 (110301979): collagen alpha-5(VI) chain [K06238]
  Col6a2 (110302943): collagen alpha-2(VI) chain isoform X1 [K06238]
  Col6a1 (110303716): collagen alpha-1(VI) chain [K06238]
  Lama3 (110285111): LOW QUALITY PROTEIN: laminin subunit alpha-3 [K06240]
  Lama4 (110302955): laminin subunit alpha-4 [K06241]
  Lamb2 (110301253): laminin subunit beta-2 [K06243]
  Lamb3 (110305044): laminin subunit beta-3 isoform X1 [K06244]
  Lamc2 (110300039): laminin subunit gamma-2 [K06246]
  Lamc3 (110312505): laminin subunit gamma-3 isoform X2 [K06247]
  Chad (110304730): chondroadherin [K06248]
  Reln (110295447): reelin isoform X2 [K06249; EC 3.4.21.-]
  Spp1 (110294526): osteopontin [K06250]
  Vtn (110305821): vitronectin [K06251]
  Tnc (110292855): tenascin isoform X1 [K06252]
  Tnr (110293177): tenascin-R isoform X1 [K06252]
  Tnn (110299313): tenascin-N [K06252]
  Tnxb (110312587): LOW QUALITY PROTEIN: tenascin-X [K06252]
  Ibsp (110295282): bone sialoprotein 2 isoform X1 [K06253]
  Agrn (110292528): agrin [K06254]
  Hspg2 (110292307): basement membrane-specific heparan sulfate proteoglycan core protein [K06255]
  Cd44 (110310487): CD44 antigen isoform X2 [K06256]
  Sdc1 (110307152): syndecan-1 isoform X1 [K06257]
  Sv2a (110291021): MFS transporter, VNT family, synaptic vesicle glycoprotein 2 [K06258]
  Sv2b (110298105): MFS transporter, VNT family, synaptic vesicle glycoprotein 2 [K06258]
  Sv2c (110307888): MFS transporter, VNT family, synaptic vesicle glycoprotein 2 [K06258]
  Cd36 (110294084): platelet glycoprotein 4 [K06259]
  Gp5 (110311913): platelet glycoprotein V [K06260]
  Gp1ba (110304274): platelet glycoprotein Ib alpha chain [K06261]
  Gp1bb (110311530): platelet glycoprotein Ib beta chain [K06262]
  Gp6 (110299054): platelet glycoprotein VI [K06264]
  Dag1 (110301140): dystroglycan 1 [K06265]
  Cd47 (110311678): leukocyte surface antigen CD47 isoform X1 [K06266]
  110311870: leukocyte surface antigen CD47-like isoform X1 [K06266]
  Hmmr (110304249): hyaluronan mediated motility receptor [K06267]
  Itga2b (110304761): integrin alpha-IIb [K06476]
  Itga1 (110307562): integrin alpha-1 [K06480]
  Itga2 (110308074): integrin alpha-2 isoform X2 [K06481]
  Itga3 (110304308): integrin alpha-3 [K06482]
  Itga4 (110289008): integrin alpha-4 [K06483]
  Itga5 (110310456): integrin alpha-5 [K06484]
  Itga6 (110285509): integrin alpha-6 isoform X2 [K06485]
  Itgav (110311058): integrin alpha-V isoform X1 [K06487]
  Itgb3 (110305072): integrin beta-3 [K06493]
  Itgb4 (110304271): integrin beta-4 isoform X2 [K06525]
  Itga7 (110302898): integrin alpha-7 isoform X1 [K06583]
  Itga8 (110289369): integrin alpha-8 [K06584]
  Itga9 (110301527): integrin alpha-9 [K06585]
  Itga10 (110291521): integrin alpha-10 isoform X1 [K06586]
  Itga11 (110301610): integrin alpha-11 [K06587]
  Itgb5 (110311493): integrin beta-5 [K06588]
  Itgb6 (110289784): integrin beta-6 [K06589]
  Itgb7 (110310547): integrin beta-7 [K06590]
  Itgb8 (110307232): integrin beta-8 [K06591]
  Npnt (110290806): nephronectin [K06824]
  Col9a1 (110290697): collagen alpha-1(IX) chain isoform X1 [K08131]
  Col9a2 (110292982): collagen alpha-2(IX) chain isoform X1 [K08131]
  Col9a3 (110307773): collagen alpha-3(IX) chain [K08131]
  Sdc4 (110312336): syndecan 4 [K16338]
  Thbs1 (110310932): thrombospondin-1 isoform X2 [K16857]
  Col2a1 (110310133): collagen alpha-1(II) chain isoform X1 [K19719]
  Dmp1 (110295287): dentin matrix acidic phosphoprotein 1 [K23328]
  Fras1 (110294320): extracelluar matrix protein FRAS1 [K23379]
  Frem2 (110291063): FRAS1-related extracelluar matrix protein 1/2 [K23380]
  Frem1 (110292703): FRAS1-related extracelluar matrix protein 1/2 [K23380]
  Dspp (110295438): dentin sialophosphoprotein [K23573]
  Mepe (110295364): matrix extracellular phosphoglycoprotein [K26442]
